DTTP biosynthesis in Methanothermococcus okinawensis IH1

Class: Pyrimidine metabolism. Proteins placed by automatic annotation (unreviewed entries).

Other members. Genes: thyA (Metok_0893, F8AMN5)
